Pentose phosphate pathway in Vagococcus fluvialis DSM 5731
Subsystem of AGORA2 Vagococcus fluvialis DSM 5731, a genome-scale metabolic model of Vagococcus fluvialis DSM 5731, version 2.01. It holds 19 reactions and 20 genes.

reaction | equation | compartment | EC | gene rule | PMID
Deoxyribokinase | ATP + 2-deoxy-D-ribose => 2-deoxy-D-ribose 5-phosphate(2-) + ADP + proton | cytosol | 2.7.1.15 | rbsK [DFR54_RS09610] | -
2-Deoxy-D-ribose-5-phosphate acetaldehyde-lyase | 2-deoxy-D-ribose 5-phosphate(2-) <=> Acetaldehyde + Glyceraldehyde 3-phosphate | cytosol | 4.1.2.4 | deoC [DFR54_RS06070] | -
Transaldolase | Glyceraldehyde 3-phosphate + Sedoheptulose 7-phosphate <=> D-Erythrose 4-phosphate + D-Fructose 6-phosphate | cytosol | 2.2.1.2 | DFR54_RS10165 | -
Sedoheptulose 1,7-bisphosphate D-glyceraldehyde-3-phosphate-lyase | Sedoheptulose 1,7-bisphosphate <=> Dihydroxyacetone phosphate + D-Erythrose 4-phosphate | cytosol | 4.1.2.13 | (DFR54_RS05915 or DFR54_RS02535) or DFR54_RS11235 | -
Transketolase | D-Erythrose 4-phosphate + D-xylulose 5-phosphate(2-) <=> D-Fructose 6-phosphate + Glyceraldehyde 3-phosphate | cytosol | 2.2.1.1 | tkt [DFR54_RS11020] | -
Transketolase | alpha-D-Ribose 5-phosphate + D-xylulose 5-phosphate(2-) <=> Glyceraldehyde 3-phosphate + Sedoheptulose 7-phosphate | cytosol | 2.2.1.1 | tkt [DFR54_RS11020] | -
ATPSedoheptulose 7-phosphate 1-phosphotransferase | ATP + Sedoheptulose 7-phosphate => ADP + proton + Sedoheptulose 1,7-bisphosphate | cytosol | 2.7.1.11 | pfkA [DFR54_RS00630] | -
2-Deoxy-D-Ribose 1-Phosphate 1, 5-Phosphomutase Ec:5.4.2.7 | 2-Deoxy-D-ribose 1-phosphate <=> 2-deoxy-D-ribose 5-phosphate(2-) | cytosol | 5.4.2.7 | deoB [DFR54_RS11370] | -
beta-D-Glucose-6-phosphateNADP+ 1-oxoreductase | beta-D-glucose 6-phosphate + Nicotinamide adenine dinucleotide phosphate <=> 6-phospho-D-glucono-1,5-lactone + proton + Nicotinamide adenine dinucleotide phosphate - reduced | cytosol | 1.1.1.49 | zwf [DFR54_RS07025] | -
6-Phosphogluconolactonase | 6-phospho-D-glucono-1,5-lactone + Water => 6-Phospho-D-gluconate + proton | cytosol | 3.1.1.31 | DFR54_RS11135 | -
Phosphogluconate Dehydrogenase | 6-Phospho-D-gluconate + Nicotinamide adenine dinucleotide phosphate => Carbon dioxide + Nicotinamide adenine dinucleotide phosphate - reduced + D-ribulose 5-phosphate(2-) | cytosol | 1.1.1.351, 1.1.1.44 | gndA [DFR54_RS01145] or gnd [DFR54_RS02490] or gnd [DFR54_RS04035] | -
Ribulose 5-Phosphate 3-Epimerase | D-ribulose 5-phosphate(2-) <=> D-xylulose 5-phosphate(2-) | cytosol | 5.1.3.1 | DFR54_RS09345 or rpe [DFR54_RS04495] | -
Ribose-5-Phosphate Isomerase | alpha-D-Ribose 5-phosphate <=> D-ribulose 5-phosphate(2-) | cytosol | 5.3.1.6 | rpiA [DFR54_RS03600] or (rpiB [DFR54_RS09260] or rpiB [DFR54_RS09340]) | -
phosphogluconate dehydrogenase, NAD-dependent | 6-Phospho-D-gluconate + Nicotinamide adenine dinucleotide => Carbon dioxide + Nicotinamide adenine dinucleotide - reduced + D-ribulose 5-phosphate(2-) | cytosol | - | gnd [DFR54_RS04035] or gnd [DFR54_RS02490] or gndA [DFR54_RS01145] | -
glucose 6-phosphate dehydrogenase | D-Glucose 6-phosphate + Nicotinamide adenine dinucleotide phosphate => 6-phospho-D-glucono-1,5-lactone + proton + Nicotinamide adenine dinucleotide phosphate - reduced | cytosol | - | zwf [DFR54_RS07025] | -
gluconokinase | ATP + D-gluconate => 6-Phospho-D-gluconate + ADP + proton | cytosol | 2.7.1.12 | DFR54_RS04040 or DFR54_RS07520 | -
Phosphopentomutase | alpha-D-Ribose 1-phosphate <=> alpha-D-Ribose 5-phosphate | cytosol | 5.4.2.-, 5.4.2.2, 5.4.2.7 | deoB [DFR54_RS11370] | -
Phosphoribosylpyrophosphate Synthetase | ATP + alpha-D-Ribose 5-phosphate <=> AMP + proton + 5-Phospho-alpha-D-ribose 1-diphosphate | cytosol | 2.7.6.1 | DFR54_RS02115 | -
Ribokinase | ATP + D-ribose => ADP + proton + alpha-D-Ribose 5-phosphate | cytosol | 2.7.1.15 | rbsK [DFR54_RS09610] | -